One subsystem of Path2Models BMID000000141095, a genome-scale metabolic model of Trypanosoma cruzi (strain CL Brener): 49 reactions and 114 genes.
The model assigns no subsystems; reactions are grouped by the KEGG pathway of their KEGG reaction, so a group may be only a fragment of its pathway. Arrows are two-way because the pipeline did not curate directions.

1. ATP:pyruvate 2-O-phosphotransferase, EC 2.7.1.40
   pyruvate + ATP <=> H(+) + ADP + phosphoenolpyruvate  (intracellular)
   Genes: 507993_390 or 511281_60 or 508461_400 or 508707_200

2. GTP:pyruvate 2-O-phosphotransferase, EC 2.7.1.40
   H(+) + pyruvate + GTP <=> H(+) + GDP(2-) + phosphoenolpyruvate  (intracellular)
   Genes: 507993_390 or 511281_60 or 508461_400 or 508707_200

3. 2'-Deoxyguanosine 5'-diphosphate:oxidized-thioredoxin 2'-oxidoreductase, EC 1.17.4.1
   thioredoxin + GDP(2-) <=> thioredoxin disulfide + H2O + dGDP  (intracellular)
   Genes: 504073_30 or 506621_30 or 506933_20 or 511555_80

4. ATP:dGMP phosphotransferase, EC 2.7.4.12, 2.7.4.8
   dGDP + ADP <=> ATP + dGMP(2-)  (intracellular)
   Genes: 509647_70 or 510187_150

5. ATP:dGDP phosphotransferase, EC 2.7.4.6
   H(+) + ATP + dGDP <=> dGTP(3-) + ADP  (intracellular)
   Genes: 508461_400 or 508707_200 or 507993_390 or 511281_60

6. Deoxyguanosine 5'-triphosphate:DNA deoxynucleotidyltransferase (DNA-directed), EC 2.7.7.7
   diphosphate(3-) + DNA <=> dGTP(3-) + DNA  (intracellular)
   Genes: 503879_10 or 504217_4 or 504867_80 or 506147_180 or 506227_80 or 506265_30 or 506435_30 or 507265_30 or 508837_180 or 509215_10 or 509455_70 or 509671_160 or 510259_6 or 510733_60 or 510763_80 or 510943_140 or 511809_70 or 511847_60 or 509769_130

7. dGTP:pyruvate 2-O-phosphotransferase, EC 2.7.1.40
   pyruvate + dGTP(3-) <=> H(+) + dGDP + phosphoenolpyruvate  (intracellular)
   Genes: 507993_390 or 511281_60 or 508461_400 or 508707_200

8. dATP:pyruvate 2-O-phosphotransferase, EC 2.7.1.40
   pyruvate + dATP <=> H(+) + dADP + phosphoenolpyruvate  (intracellular)
   Genes: 507993_390 or 511281_60 or 508461_400 or 508707_200

9. ATP:dADP phosphotransferase, EC 2.7.4.6
   ATP + dADP <=> dATP + ADP  (intracellular)
   Genes: 508461_400 or 508707_200 or 507993_390 or 511281_60

10. Deoxyadenosine 5'-triphosphate:DNA deoxynucleotidyltransferase (DNA-directed), EC 2.7.7.7
   diphosphate(3-) + DNA <=> dATP + DNA  (intracellular)
   Genes: 503879_10 or 504217_4 or 504867_80 or 506147_180 or 506227_80 or 506265_30 or 506435_30 or 507265_30 or 508837_180 or 509215_10 or 509455_70 or 509671_160 or 510259_6 or 510733_60 or 510763_80 or 510943_140 or 511809_70 or 511847_60 or 509769_130

11. 2'-Deoxyadenosine 5'-diphosphate:oxidized-thioredoxin 2'-oxidoreductase, EC 1.17.4.1
   thioredoxin + ADP <=> thioredoxin disulfide + H2O + dADP  (intracellular)
   Genes: 504073_30 or 506621_30 or 506933_20 or 511555_80

12. ATP:dAMP phosphotransferase, EC 2.7.4.11, 2.7.4.3
   dADP + ADP <=> ATP + dAMP  (intracellular)
   Genes: 503479_30 or 506195_80 or 506195_90 or 506855_180 or 507883_80 or 509733_180 or 510243_50 or 510575_180

13. IMP:L-aspartate ligase (GDP-forming), EC 6.3.4.4
   H(+) + IMP(2-) + L-aspartate(1-) + GTP <=> 2 H(+) + GDP(2-) + N(6)-(1,2-dicarboxylatoethyl)-AMP(4-) + phosphate  (intracellular)
   Genes: 508731_60 or 509683_80

14. N6-(1,2-dicarboxyethyl)AMP AMP-lyase (fumarate-forming), EC 4.3.2.2
   AMP + fumarate(2-) <=> N(6)-(1,2-dicarboxylatoethyl)-AMP(4-)  (intracellular)
   Genes: 503855_30 or 510337_30

15. ATP:GMP phosphotransferase, EC 2.7.4.8
   H(+) + GMP(3-) + ATP <=> GDP(2-) + ADP  (intracellular)
   Genes: 509647_70 or 510187_150

16. ATP:GDP phosphotransferase, EC 2.7.4.6, 2.7.4.8
   H(+) + GTP + ADP <=> ATP + GDP(2-)  (intracellular)
   Genes: 508461_400 or 508707_200 or 507993_390 or 511281_60

17. ATP:D-ribose-5-phosphate diphosphotransferase, EC 2.7.6.1
   H(+) + AMP + 5-phosphoribosyl diphosphate <=> ATP + D-ribose 5-phosphate  (intracellular)
   Genes: 506321_310 or 506839_80 or 507773_60 or 507809_30 or 508717_30 or 510431_250 or 511661_90

18. D-Ribose 1,5-phosphomutase, EC 5.4.2.2, 5.4.2.7
   alpha-D-ribose 1-phosphate(2-) <=> D-ribose 5-phosphate  (intracellular)
   Genes: 506405_10 or 508637_90 or 511911_130

19. 5'-Inosinate phosphoribohydrolase, EC 3.2.2.12
   hypoxanthine + D-ribose 5-phosphate <=> IMP(2-) + H2O  (intracellular)
   Genes: 506457_30 or 509693_70

20. AMP aminohydrolase, EC 3.5.4.17, 3.5.4.6
   H(+) + AMP + H2O <=> IMP(2-) + NH4(+)  (intracellular)
   Genes: 410589_10 or 506885_390 or 508273_10

21. IMP:NAD+ oxidoreductase, EC 1.1.1.205
   H(+) + NADH(2-) + 5'-xanthylate(2-) <=> IMP(2-) + H2O + NAD(+)  (intracellular)
   Genes: 506519_130 or 507211_40 or 508909_20 or 511301_110

22. IMP:diphosphate phospho-D-ribosyltransferase, EC 2.4.2.8
   hypoxanthine + 5-phosphoribosyl diphosphate <=> diphosphate(3-) + IMP(2-)  (intracellular)
   Genes: 506457_30 or 509693_70

23. ATP diphosphate-lyase (cyclizing; 3',5'-cyclic-AMP-forming), EC 4.6.1.1
   ATP <=> diphosphate(3-) + 3',5'-cyclic AMP(1-)  (intracellular)
   Genes: 506355_20

24. adenosine 3',5'-phosphate 5'-nucleotidohydrolase, EC 3.1.4.17, 3.1.4.53
   H2O + 3',5'-cyclic AMP(1-) <=> H(+) + AMP  (intracellular)
   Genes: 509805_20 or 506697_20 or 508277_100 or 508277_110 or 509943_20

25. ATP:polynucleotide adenylyltransferase, EC 2.7.7.19, 2.7.7.48, 2.7.7.6
   ATP + A 3'-phosphopolynucleotide <=> diphosphate(3-) + A 3'-phosphopolynucleotide  (intracellular)
   Genes: 503821_10 or 503823_84 or 504105_30 or 504119_4 or 505997_210 or 506199_5 or 506357_90 or 506779_60 or 506871_80 or 506925_40 or 506933_80 or 507159_44 or 507159_65 or 507159_90 or 507467_94 or 507485_15 or 507485_34 or 507509_30 or 507673_65 or 508355_104 or 508409_30 or 508601_30 or 508839_89 or 509011_20 or 509453_40 or 509487_4 or 509683_24 or 509951_49 or 510029_40 or 510283_114 or 511153_130 or 511277_20 or 511381_40 or 511417_40 or 511881_14

26. GTP:RNA guanylyltransferase (DNA-directed), EC 2.7.7.48, 2.7.7.6
   A 3'-phosphopolynucleotide + GTP <=> diphosphate(3-) + A 3'-phosphopolynucleotide  (intracellular)
   Genes: 503821_10 or 503823_84 or 504105_30 or 504119_4 or 505997_210 or 506199_5 or 506357_90 or 506779_60 or 506871_80 or 506925_40 or 506933_80 or 507159_44 or 507159_65 or 507159_90 or 507467_94 or 507485_15 or 507485_34 or 507509_30 or 507673_65 or 508355_104 or 508409_30 or 508601_30 or 508839_89 or 509011_20 or 509453_40 or 509487_4 or 509683_24 or 509951_49 or 510029_40 or 510283_114 or 511153_130 or 511277_20 or 511381_40 or 511417_40 or 511881_14

27. AMP:diphosphate phospho-D-ribosyltransferase, EC 2.4.2.7, 2.4.2.8
   adenine + 5-phosphoribosyl diphosphate <=> diphosphate(3-) + AMP  (intracellular)
   Genes: 507519_140 or 508207_74

28. Xanthosine-5'-phosphate:ammonia ligase (AMP-forming), EC 6.3.4.1, 6.3.5.2
   2 H(+) + diphosphate(3-) + GMP(3-) + AMP <=> NH4(+) + 5'-xanthylate(2-) + ATP  (intracellular)
   Genes: 511807_110

29. Guanine aminohydrolase, EC 3.5.4.3
   H(+) + H2O + guanine <=> NH4(+) + 9H-xanthine  (intracellular)
   Genes: 504431_100 or 507951_150

30. XMP:pyrophosphate phosphoribosyltransferase, EC 2.4.2.22, 2.4.2.8
   9H-xanthine + 5-phosphoribosyl diphosphate <=> diphosphate(3-) + 5'-xanthylate(2-)  (intracellular)
   Genes: 506457_30 or 509693_70

31. Xanthosine-5'-phosphate:L-glutamine amido-ligase (AMP-forming), EC 6.3.4.1, 6.3.5.2
   H2O + 5'-xanthylate(2-) + ATP + L-glutamine zwitterion <=> 2 H(+) + diphosphate(3-) + GMP(3-) + AMP + L-glutamate  (intracellular)
   Genes: 511807_110

32. GMP:diphosphate 5-phospho-alpha-D-ribosyltransferase, EC 2.4.2.22, 2.4.2.7, 2.4.2.8
   guanine + 5-phosphoribosyl diphosphate <=> diphosphate(3-) + GMP(3-)  (intracellular)
   Genes: 506457_30 or 509693_70 or 507519_140 or 508207_74

33. Guanosine 3',5'-cyclic phosphate 5'-nucleotidohydrolase, EC 3.1.4.17, 3.1.4.35
   H2O + 3',5'-cyclic GMP(1-) <=> H(+) + GMP(3-)  (intracellular)
   Genes: 509805_20

34. GTP diphosphate-lyase (cyclizing; 3',5'-cyclic-GMP-forming), EC 4.6.1.1, 4.6.1.2
   diphosphate(3-) + 3',5'-cyclic GMP(1-) <=> GTP  (intracellular)
   Genes: 506355_20

35. 1-(5'-Phosphoribosyl)-5-amino-4-imidazolecarboxamide:pyrophosphate phosphoribosyltransferase, EC 2.4.2.7
   5-phosphoribosyl diphosphate + 5-amino-4-imidazolecarboxyamide <=> diphosphate(3-) + 5-amino-1-(5-phospho-D-ribosyl)imidazole-4-carboxamide(2-)  (intracellular)
   Genes: 507519_140 or 508207_74

36. 1-(5'-Phosphoribosyl)-5-amino-4-(N-succinocarboxamide)-imidazole AMP-lyase, EC 4.3.2.2
   (2S)-2-[5-amino-1-(5-O-phosphonato-beta-D-ribosyl)imidazole-4-carboxamido]succinate <=> 5-amino-1-(5-phospho-D-ribosyl)imidazole-4-carboxamide(2-) + fumarate(2-)  (intracellular)
   Genes: 503855_30 or 510337_30

37. Xanthosine ribohydrolase, EC 3.2.2.1
   H2O + xanthosine <=> 9H-xanthine + beta-D-ribose  (intracellular)
   Genes: 508153_640 or 510315_10

38. Adenosine ribohydrolase, EC 3.2.2.1, 3.2.2.7, 3.2.2.8
   H2O + adenosine <=> adenine + beta-D-ribose  (intracellular)
   Genes: 508153_640 or 510315_10

39. Inosine ribohydrolase, EC 3.2.2.1, 3.2.2.2, 3.2.2.8
   H2O + inosine <=> hypoxanthine + beta-D-ribose  (intracellular)
   Genes: 508153_640 or 510315_10

40. Guanosine ribohydrolase, EC 3.2.2.1, 3.2.2.2, 3.2.2.8
   H2O + guanosine <=> guanine + beta-D-ribose  (intracellular)
   Genes: 508153_640 or 510315_10

41. Adenosine:phosphate alpha-D-ribosyltransferase, EC 2.4.2.1, 2.4.2.28
   adenosine + phosphate <=> adenine + alpha-D-ribose 1-phosphate(2-)  (intracellular)
   Genes: 508153_640 or 510315_10

42. ATP:ADP phosphatransferase, EC 2.4.2.12, 2.7.4.6, 3.6.4.10
   ATP + ADP <=> ATP + ADP  (intracellular)
   Genes: 508461_400 or 508707_200 or 507993_390 or 511281_60

43. ATP:AMP phosphotransferase, EC 2.7.4.3
   AMP + ATP <=> 2 ADP  (intracellular)
   Genes: 503479_30 or 506195_80 or 506195_90 or 506855_180 or 507883_80 or 509733_180 or 510243_50 or 510575_180

44. ATP:adenosine 5'-phosphotransferase, EC 2.7.1.20, 2.7.1.74
   H(+) + AMP + ADP <=> adenosine + ATP  (intracellular)
   Genes: 509051_40 or 509965_370

45. Adenosine 5'-monophosphate phosphohydrolase, EC 3.1.3.1, 3.1.3.2, 3.1.3.31, 3.1.3.5, 3.1.3.6, 3.6.1.11, 3.6.1.5, 3.6.1.9
   adenosine + phosphate <=> AMP + H2O  (intracellular)
   Genes: 509051_40 or 509965_370

46. ATP:IDP phosphotransferase, EC 2.7.4.6
   H(+) + ATP + IDP <=> ITP(3-) + ADP  (intracellular)
   Genes: 508461_400 or 508707_200

47. guanosine 3'-diphosphate 5'-triphosphate 5'-phosphohydrolase, EC 3.6.1.11, 3.6.1.40
   2 H(+) + guanosine 3',5'-bis(diphosphate) + phosphate <=> H(+) + guanosine 3'-diphosphate 5'-triphosphate + H2O  (intracellular)
   Genes: 504797_10 or 511577_110

48. P1,P4-bis(5'-adenosyl)-tetraphosphate nucleotidebisphosphohydrolase, EC 3.6.1.41
   2 H(+) + 2 ADP <=> P(1),P(4)-bis(5'-adenosyl) tetraphosphate(4-) + H2O  (intracellular)
   Genes: 504411_30 or 505009_30

49. ATP:dIDP phosphotransferase, EC 2.7.4.6
   dIDP + ATP <=> dITP + ADP  (intracellular)
   Genes: 508461_400 or 508707_200

Genes: 507993_390, 511281_60, 508461_400, 508707_200, 506321_310, 506839_80, 507773_60, 507809_30, 508717_30, 510431_250, 511661_90, 506405_10, 508637_90, 511911_130, 504073_30, 506621_30, 506933_20, 511555_80, 503855_30, 510337_30, 509805_20, 506697_20, 508277_100, 508277_110, 509943_20, 506355_20, 503821_10, 503823_84, 504105_30, 504119_4, 505997_210, 506199_5, 506357_90, 506779_60, 506871_80, 506925_40, 506933_80, 507159_44, 507159_65, 507159_90, 507467_94, 507485_15, 507485_34, 507509_30, 507673_65, 508355_104, 508409_30, 508601_30, 508839_89, 509011_20, 509453_40, 509487_4, 509683_24, 509951_49, 510029_40, 510283_114, 511153_130, 511277_20, 511381_40, 511417_40, 511881_14, 503879_10, 504217_4, 504867_80, 506147_180, 506227_80, 506265_30, 506435_30, 507265_30, 508837_180, 509215_10, 509455_70, 509671_160, 510259_6, 510733_60, 510763_80, 510943_140, 511809_70, 511847_60, 509769_130, 503479_30, 506195_80, 506195_90, 506855_180, 507883_80, 509733_180, 510243_50, 510575_180, 508731_60, 509683_80, 410589_10, 506885_390, 508273_10, 509051_40, 509965_370, 507519_140, 508207_74, 508153_640, 510315_10, 506519_130, 507211_40, 508909_20, 511301_110, 511807_110, 506457_30, 509693_70, 509647_70, 510187_150, 504431_100, 507951_150, 504797_10, 511577_110, 504411_30, 505009_30

Subsystem: Purine metabolism